Organism: Acidiplasma cupricumulans. Proteins placed by automatic annotation (unreviewed entries).

Other members. Genes: AOG55_02180 (A0A0Q0RNF6)

Pathway: protein glycosylation (protein modification) in Acidiplasma cupricumulans.
